Organism: Hyphomicrobium denitrificans 1NES1. Proteins placed by automatic annotation (unreviewed entries).

Member: glucosamine-1-phosphate N-acetyltransferase (EC 2.3.1.157); UDP-N-acetylglucosamine diphosphorylase (EC 2.7.7.23). Genes: glmU (HYPDE_30128, N0BC41)
  alpha-D-glucosamine 1-phosphate + acetyl-CoA = N-acetyl-alpha-D-glucosamine 1-phosphate + CoA + H(+) [RHEA:13725]
  N-acetyl-alpha-D-glucosamine 1-phosphate + UTP + H(+) = UDP-N-acetyl-alpha-D-glucosamine + diphosphate [RHEA:13509]
Member: UDP-3-O-(3-hydroxymyristoyl)glucosamine N-acyltransferase (EC 2.3.1.191). Genes: lpxD (HYPDE_29023, N0B3D0)
  a UDP-3-O-[(3R)-3-hydroxyacyl]-alpha-D-glucosamine + a (3R)-hydroxyacyl-[ACP] = a UDP-2-N,3-O-bis[(3R)-3-hydroxyacyl]-alpha-D-glucosamine + holo-[ACP] + H(+) [RHEA:53836]

Pathway: LPS lipid A biosynthesis (bacterial outer membrane biogenesis) in Hyphomicrobium denitrificans 1NES1.
